# Lipid metabolism > glycerolipid metabolism > phosphatidylcholine biosynthesis > choline homeostasis

Organism: Solanum lycopersicum
Source: MapMan bin assignment (MapMan store resource 539)

Lipid metabolism > glycerolipid metabolism > phosphatidylcholine biosynthesis > choline homeostasis > phosphocholine phosphatase (6):
- Solyc07g021710
- psi14C (inorganic pyrophosphatase 1-like)
- psi14B (psi14B protein)
- psi14A (psi14A protein)
- Solyc03g121425
- LOC101246036 (inorganic pyrophosphatase 1-like)

Lipid metabolism > glycerolipid metabolism > phosphatidylcholine biosynthesis > choline homeostasis > choline kinase (2):
- LOC101256870 (probable choline kinase 1)
- LOC101264174 (probable choline kinase 2)

Identifier: 5.2.5.5
Parent bin: Lipid metabolism > glycerolipid metabolism > phosphatidylcholine biosynthesis
Child terms with annotated genes: Lipid metabolism > glycerolipid metabolism > phosphatidylcholine biosynthesis > choline homeostasis > phosphocholine phosphatase (6); Lipid metabolism > glycerolipid metabolism > phosphatidylcholine biosynthesis > choline homeostasis > choline kinase (2)
